Organism: Davidia involucrata
Source: MapMan bin assignment (PLAZA 5.0)

Genes assigned to this bin (1):
- Dinv41900

MapMan bin: Protein translocation > chloroplast > thylakoid membrane SRP insertion system > SRP43-SRP54 transit complex > component cpSRP43
Identifier: 23.1.7.3.1
Parent bin: Protein translocation > chloroplast > thylakoid membrane SRP insertion system > SRP43-SRP54 transit complex
